One subsystem of KBase model GCF_000007305.1, a genome-scale metabolic model of Pyrococcus furiosus DSM 3638: 22 reactions and 8 genes.
The model file names no subsystems; reactions are grouped by the subsystem or pathway that their identifiers have in BiGG, VMH, KEGG or MetaCyc, so a group may be only a fragment of its pathway.

reaction | equation | compartment | EC | gene rule | PMID
ATP:cob(I)yrinic acid-a,c-diamide Cobeta-adenosyltransferase | ATP + H+ + Cob(I)yrinate diamide <=> Triphosphate + Adenosyl cobyrinate diamide | cytosol | 2.5.1.17 | cobO [PF_RS10305] | -
ATP:cobinamide Cobeta-adenosyltransferase | ATP + H+ + Cobinamide <=> Triphosphate + Adenosyl cobinamide | cytosol | 2.5.1.17 | cobO [PF_RS10305] | -
adenosylcobinamide amidohydrolase | 1-Aminopropan-2-ol + Adenosylcobyric acid <=> H2O + Adenosyl cobinamide | cytosol | 3.5.1.90 | PF_RS01550 | -
adenosylcobyric acid:(R)-1-aminopropan-2-ol ligase (ADP-forming) | ATP + 1-Aminopropan-2-ol + Adenosylcobyric acid <=> ADP + Phosphate + H+ + Adenosyl cobinamide | cytosol | 6.3.1.10 | cbiB [PF_RS01500] | -
Adenosyl cobinamide kinase | ATP + Adenosyl cobinamide => ADP + H+ + Adenosyl cobinamide phosphate | cytosol | 2.7.1.156 | - | -
adenosylcobyric acid:(R)-1-aminopropan-2-yl phosphate ligase | ATP + (R)-1-Aminopropan-2-yl phosphate + Adenosylcobyric acid <=> ADP + Phosphate + H+ + Adenosyl cobinamide phosphate | cytosol | 6.3.1.10 | cbiB [PF_RS01500] | -
Adenosyl cobinamide phosphate guanyltransferase | GTP + Adenosyl cobinamide phosphate => PPi + H+ + Adenosylcobinamide-GDP | cytosol | 2.7.7.62 | - | -
Adenosylcobalamin 5'-phosphate synthase | alpha-Ribazole + Adenosylcobinamide-GDP <=> H+ + GMP + Calomide | cytosol | 2.7.8.26 | cobS [PF_RS01520] | -
adenosylcobyric acid synthase (glutamine-hydrolysing) | 4 H2O + 4 ATP + 4 L-Glutamine + Adenosyl cobyrinate diamide <=> 4 ADP + 4 Phosphate + 4 L-Glutamate + 4 H+ + Adenosylcobyric acid | cytosol | 6.3.5.10 | PF_RS01530 | -
L-Glutamate:tRNA(Glu) ligase (AMP-forming) | ATP + L-Glutamate + tRNA-Glu => PPi + AMP + H+ + L-Glutamyl-tRNA-Glu | cytosol | 6.1.1.17, 6.1.1.24 | PF_RS08855 | -
L-threonine-O-3-phosphate carboxy-lyase | H+ + L-Threonine phosphate => CO2 + (R)-1-Aminopropan-2-yl phosphate | cytosol | 4.1.1.81 | PF_RS01485 | -
Nicotinate-nucleotide:dimethylbenzimidazole phospho-D-ribosyltransferase | Nicotinate ribonucleotide + Dimethylbenzimidazole <=> H+ + Niacin + alpha-Ribazole 5'-phosphate | cytosol | 2.4.2.21 | cobT [PF_RS01540] | -
alpha-ribazole 5-phosphate phosphatase | H2O + alpha-Ribazole 5'-phosphate => Phosphate + alpha-Ribazole | cytosol | 3.1.3.73 | - | -
5-aminolevulinate hydro-lyase (adding 5-aminolevulinate and cyclizing; porphobilinogen-forming) | 2 5-Aminolevulinate => 2 H2O + H+ + Porphobilinogen | cytosol | 4.2.1.24 | - | -
porphobilinogen:(4-[2-carboxyethyl]-3-[carboxymethyl]pyrrol-2-yl)methyltransferase (hydrolysing) | H2O + 4 Porphobilinogen => 4 NH3 + Hydroxymethylbilane | cytosol | 2.5.1.61, 4.3.1.8 | - | -
Hydroxymethylbilane hydro-lyase(cyclizing) | Hydroxymethylbilane => H2O + UroporphyrinogenIII | cytosol | 4.2.1.75 | - | -
S-Adenosyl-L-methionine:uroporphyrin-III C-methyltransferase | 2 S-Adenosyl-L-methionine + UroporphyrinogenIII => 2 S-Adenosyl-homocysteine + H+ + Precorrin 2 | cytosol | 2.1.1.107 | - | -
S-Adenosyl-L-methionine:uroporphyrin-III C-methyltransferase | NAD + Precorrin 2 => NADH + 2 H+ + Sirohydrochlorin | cytosol | 1.3.1.76 | - | -
S-Adenosyl-L-methionine:uroporphyrin-III C-methyltransferase | Sirohydrochlorin + Fe2+ => 2 H+ + Siroheme | cytosol | 4.99.1.4 | - | -
Uroporphyrinogen-III carboxy-lyase | 4 H+ + UroporphyrinogenIII => 4 CO2 + CoproporphyrinogenIII | cytosol | 4.1.1.37 | - | -
Protoporphyrinogen-IX:oxygen oxidoreductase | 3 O2 + 2 ProtoporphyrinogenIX => 6 H2O + 2 Protoporphyrin | cytosol | 1.3.3.4 | - | -
protoheme ferro-lyase (protoporphyrin-forming) | Protoporphyrin + Fe2+ => Heme + 2 H+ | cytosol | 4.99.1.1 | - | -

Subsystem: Porphyrin and chlorophyll metabolism